# Glycosphingolipid biosynthesis - lacto and neolacto series - Sturnira hondurensis
KEGG pathway shon00601
Organism: Sturnira hondurensis (Eukaryotes > Animals > Mammals > Chiroptera)
Derived from the reference map by orthology, which does not show that the pathway is active here.
Class: Metabolism > Glycan biosynthesis and metabolism

Glycosphingolipid biosynthesis, lacto-series, LacCer => Lc4Cer (module M00070, complete in this genome):
(1) Lactosylceramide => Lc3Cer. UDP-N-acetyl-D-glucosamine + Lactosylceramide <=> UDP + Lc3Cer (R05971, EC 2.4.1.206). Catalysed by beta-1,3-N-acetylglucosaminyltransferase 5: B3GNT5 (118974194).
(2) Lc3Cer => Lc4Cer. UDP-D-galactose + Lc3Cer <=> UDP + Lc4Cer (R06006, EC 2.4.1.86). Catalysed by beta-1,3-galactosyltransferase 5: B3GALT5 (118984835); beta-1,3-galactosyltransferase 1: B3GALT1 (118985749); beta-1,3-galactosyltransferase 2: B3GALT2 (119003261).

Further reactions:
Lc3Cer => Paragloboside. UDP-D-galactose + Lc3Cer <=> UDP + Paragloboside (R05977, EC 2.4.1.275, 2.4.1.-). Catalysed by beta-1,4-galactosyltransferase 1: B4GALT1 (118979827); beta-1,4-galactosyltransferase 2: B4GALT2 (119003348); beta-1,4-galactosyltransferase 3: B4GALT3 (118979093); beta-1,4-galactosyltransferase 4: B4GALT4 (118986581).
Lc4Cer => 3'-isoLM1. CMP-N-acetylneuraminate + Lc4Cer <=> CMP + 3'-isoLM1 (R06153, EC 2.4.3.6). Catalysed by N-acetyllactosaminide alpha-2,3-sialyltransferase (sialyltransferase 6): ST3GAL3 (119003381); beta-galactoside alpha-2,3-sialyltransferase (sialyltransferase 4C): ST3GAL4 (118981402).
IV2Fuc-Lc4Cer => Type IA glycolipid. UDP-N-acetyl-D-galactosamine + IV2Fuc-Lc4Cer <=> UDP + Type IA glycolipid (R06167, EC 2.4.1.40). Catalysed by histo-blood group ABO system transferase: ABO (118982529).
IV2Fuc-Lc4Cer => Type IB glycolipid. UDP-D-galactose + IV2Fuc-Lc4Cer <=> UDP + Type IB glycolipid (R06168, EC 2.4.1.37). Catalysed by histo-blood group ABO system transferase: ABO.
Lc4Cer => (Gal)3 (Glc)1 (GlcNAc)1 (Cer)1. UDP-D-galactose + Lc4Cer <=> UDP + G00038 (R06169, EC 2.4.1.87). Catalysed by N-acetyllactosaminide 3-alpha-galactosyltransferase: GGTA1 (118995989).
Paragloboside => nLc5Cer. UDP-N-acetyl-D-glucosamine + Paragloboside <=> UDP + nLc5Cer (R05975, EC 2.4.1.149). Catalysed by N-acetyllactosaminide beta-1,3-N-acetylglucosaminyltransferase: B3GNT2 (118988419); beta-1,3-N-acetylglucosaminyltransferase 3: 118975180, 118975182.
nLc5Cer => nLc6Cer. UDP-D-galactose + nLc5Cer <=> UDP + nLc6Cer (R06033, EC 2.4.1.-). Catalysed by beta-1,4-galactosyltransferase 1: B4GALT1; beta-1,4-galactosyltransferase 3: B4GALT3; beta-1,4-galactosyltransferase 4: B4GALT4.
nLc6Cer => nLc7Cer. UDP-N-acetyl-D-glucosamine + nLc6Cer <=> UDP + nLc7Cer (R05974, EC 2.4.1.149). Catalysed by N-acetyllactosaminide beta-1,3-N-acetylglucosaminyltransferase: B3GNT2; beta-1,3-N-acetylglucosaminyltransferase 3: 118975180, 118975182.
VI2Fuc-nLc6 => (Gal)3 (Glc)1 (GlcNAc)2 (LFuc)2 (Cer)1. GDP-L-fucose + VI2Fuc-nLc6 <=> GDP + G00081 (R06076, EC 2.4.1.152). Catalysed by 4-galactosyl-N-acetylglucosaminide 3-alpha-L-fucosyltransferase: FUT9 (118982384); galactoside alpha-1,3-fucosyltransferase 4: FUT4 (118975689).
(Gal)3 (Glc)1 (GlcNAc)2 (LFuc)2 (Cer)1 => Trifucosyl Lewis y. GDP-L-fucose + G00081 <=> GDP + Trifucosyl Lewis y (R06227, EC 2.4.1.152, 2.4.1.-). Catalysed by 4-galactosyl-N-acetylglucosaminide 3-alpha-L-fucosyltransferase: FUT9; galactoside alpha-1,3-fucosyltransferase 4: FUT4.
VI2Fuc-nLc6 => (Gal)4 (Glc)1 (GlcNAc)2 (LFuc)1 (Cer)1. UDP-D-galactose + VI2Fuc-nLc6 <=> UDP + G00083 (R06190, EC 2.4.1.37). Catalysed by histo-blood group ABO system transferase: ABO.
VI2Fuc-nLc6 => (Gal)3 (GalNAc)1 (Glc)1 (GlcNAc)2 (LFuc)1 (Cer)1. UDP-N-acetyl-D-galactosamine + VI2Fuc-nLc6 <=> UDP + G00072 (R06193, EC 2.4.1.40). Catalysed by histo-blood group ABO system transferase: ABO.
nLc6Cer => VI3NeuAc-nLc6Cer. CMP-N-acetylneuraminate + nLc6Cer <=> CMP + VI3NeuAc-nLc6Cer (R06037, EC 2.4.3.6). Catalysed by N-acetyllactosaminide alpha-2,3-sialyltransferase (sialyltransferase 10): ST3GAL6 (118995824).
nLc6Cer => V3Fuc-nLc6Cer. GDP-L-fucose + nLc6Cer <=> GDP + V3Fuc-nLc6Cer (R06038, EC 2.4.1.152, 2.4.1.-). Catalysed by 4-galactosyl-N-acetylglucosaminide 3-alpha-L-fucosyltransferase: FUT9; galactoside alpha-1,3-fucosyltransferase 4: FUT4.
V3Fuc-nLc6Cer => V3Fuc,III3Fuc-nLc6Cer. GDP-L-fucose + V3Fuc-nLc6Cer <=> GDP + V3Fuc,III3Fuc-nLc6Cer (R06221, EC 2.4.1.152, 2.4.1.-). Catalysed by 4-galactosyl-N-acetylglucosaminide 3-alpha-L-fucosyltransferase: FUT9; galactoside alpha-1,3-fucosyltransferase 4: FUT4.
nLc6Cer => (Gal)3 (Glc)1 (GlcNAc)3 (Cer)1. UDP-N-acetyl-D-glucosamine + nLc6Cer <=> UDP + G00077 (R06189, EC 2.4.1.150). Catalysed by N-acetyllactosaminide beta-1,6-N-acetylglucosaminyltransferase: GCNT2 (118986439).
nLc6Cer => III3Fuc-nLc6Cer. GDP-L-fucose + nLc6Cer <=> GDP + III3Fuc-nLc6Cer (R06230, EC 2.4.1.152, 2.4.1.-). Catalysed by 4-galactosyl-N-acetylglucosaminide 3-alpha-L-fucosyltransferase: FUT9; galactoside alpha-1,3-fucosyltransferase 4: FUT4.
Paragloboside => IV3Gala-nLc4-Cer. UDP-D-galactose + Paragloboside <=> UDP + IV3Gala-nLc4-Cer (R05978, EC 2.4.1.87). Catalysed by N-acetyllactosaminide 3-alpha-galactosyltransferase: GGTA1.
IV2Fuc-nLc4Cer => Type II B antigen. UDP-D-galactose + IV2Fuc-nLc4Cer <=> UDP + Type II B antigen (R06029, EC 2.4.1.37). Catalysed by histo-blood group ABO system transferase: ABO.
IV2Fuc-nLc4Cer => III3,IV2Fuc-nLc4Cer. GDP-L-fucose + IV2Fuc-nLc4Cer <=> GDP + III3,IV2Fuc-nLc4Cer (R06095, EC 2.4.1.152, 2.4.1.-). Catalysed by 4-galactosyl-N-acetylglucosaminide 3-alpha-L-fucosyltransferase: FUT9; galactoside alpha-1,3-fucosyltransferase 4: FUT4.
IV2Fuc-nLc4Cer => Type II A antigen. UDP-N-acetyl-D-galactosamine + IV2Fuc-nLc4Cer <=> UDP + Type II A antigen (R06187, EC 2.4.1.40). Catalysed by histo-blood group ABO system transferase: ABO.
Paragloboside => III3Fuc-nLc4Cer. GDP-L-fucose + Paragloboside <=> GDP + III3Fuc-nLc4Cer (R06025, EC 2.4.1.152, 2.4.1.-). Catalysed by 4-galactosyl-N-acetylglucosaminide 3-alpha-L-fucosyltransferase: FUT9; galactoside alpha-1,3-fucosyltransferase 4: FUT4.
Paragloboside => Sialyl-3-paragloboside. CMP-N-acetylneuraminate + Paragloboside <=> CMP + Sialyl-3-paragloboside (R06026, EC 2.4.3.6). Catalysed by N-acetyllactosaminide alpha-2,3-sialyltransferase (sialyltransferase 10): ST3GAL6.
Sialyl-3-paragloboside => 3',8'-LD1. CMP-N-acetylneuraminate + Sialyl-3-paragloboside <=> CMP + 3',8'-LD1 (R06032, EC 2.4.3.8). Catalysed by alpha-N-acetylneuraminate alpha-2,8-sialyltransferase (sialyltransferase 8A): ST8SIA1 (118978440).
Sialyl-3-paragloboside => IV3NeuAc,III3Fuc-nLc4Cer. GDP-L-fucose + Sialyl-3-paragloboside <=> GDP + IV3NeuAc,III3Fuc-nLc4Cer (R06075, EC 2.4.1.-). Catalysed by galactoside alpha-1,3-fucosyltransferase 4: FUT4; galactoside alpha-1,3-fucosyltransferase 7: FUT7 (118980100).
Sialyl-3-paragloboside => IV4GalNAcb-SPG ganglioside. Sialyl-3-paragloboside + UDP-N-acetyl-D-galactosamine <=> IV4GalNAcb-SPG ganglioside + UDP (R13169, EC 2.4.1.165). Catalysed by beta-1,4-N-acetylgalactosaminyltransferase 2: B4GALNT2 (118978108).
Paragloboside => IV4Gala-nLc4-Cer. UDP-D-galactose + Paragloboside <=> UDP + IV4Gala-nLc4-Cer (R11375, EC 2.4.1.228). Catalysed by lactosylceramide 4-alpha-galactosyltransferase: A4GALT (118974919).
Paragloboside => PX2. UDP-N-acetyl-D-galactosamine + Paragloboside <=> UDP + PX2 (R11378, EC 2.4.1.79). Catalysed by galactosylgalactosylglucosylceramide beta-D-acetylgalactosaminyltransferase: B3GALNT1 (118987441).
Type IIIH glycolipid => Type IIIA glycolipid. UDP-N-acetyl-D-galactosamine + Type IIIH glycolipid <=> UDP + Type IIIA glycolipid (R06197, EC 2.4.1.40). Catalysed by histo-blood group ABO system transferase: ABO.
nLc8Cer => (Gal)4 (Glc)1 (GlcNAc)3 (LFuc)1 (Cer)1. GDP-L-fucose + nLc8Cer <=> GDP + G00084 (R06039, EC 2.4.1.152, 2.4.1.-). Catalysed by 4-galactosyl-N-acetylglucosaminide 3-alpha-L-fucosyltransferase: FUT9; galactoside alpha-1,3-fucosyltransferase 4: FUT4.
(Gal)4 (Glc)1 (GlcNAc)3 (LFuc)1 (Cer)1 => (Gal)4 (Glc)1 (GlcNAc)3 (LFuc)2 (Cer)1. GDP-L-fucose + G00084 <=> GDP + G00085 (R06222, EC 2.4.1.152, 2.4.1.-). Catalysed by 4-galactosyl-N-acetylglucosaminide 3-alpha-L-fucosyltransferase: FUT9; galactoside alpha-1,3-fucosyltransferase 4: FUT4.
(Gal)4 (Glc)1 (GlcNAc)3 (LFuc)2 (Cer)1 => (Gal)4 (Glc)1 (GlcNAc)3 (LFuc)3 (Cer)1. GDP-L-fucose + G00085 <=> GDP + G00086 (R06224, EC 2.4.1.152, 2.4.1.-). Catalysed by 4-galactosyl-N-acetylglucosaminide 3-alpha-L-fucosyltransferase: FUT9; galactoside alpha-1,3-fucosyltransferase 4: FUT4.
(Gal)4 (GalNAc)1 (Glc)1 (GlcNAc)2 (LFuc)2 (Cer)1 => Type IIIAb. UDP-N-acetyl-D-galactosamine + G00074 <=> UDP + Type IIIAb (R06191, EC 2.4.1.40). Catalysed by histo-blood group ABO system transferase: ABO.

Modules complete in this genome:
Glycosphingolipid biosynthesis, lacto-series, LacCer => Lc4Cer (M00070)
Glycosphingolipid biosynthesis, neolacto-series, LacCer => nLc4Cer (M00071)
